Gut microbiome atlas model msp_0912: Tyrosine metabolism
Organism: unclassified Clostridiales 5 (metagenomic species pangenome msp_0912)
8 reactions.
The model file names no subsystems; reactions are grouped by the subsystem or pathway that their identifiers have in BiGG, VMH, KEGG or MetaCyc, so a group may be only a fragment of its pathway.

reaction | equation | compartment | EC | gene rule | PMID
3-Fumarylpyruvate acylhydrolase | H2O + 3-Fumarylpyruvate -> Pyruvate + H+ + Fumarate | cytosol | 3.7.1.5 | - | -
rxn01203 | 2,4-Dihydroxyhept-2-enedioate -> Pyruvate + 4-Oxobutanoate | cytosol | 4.1.2.- | - | -
5-carboxymethyl-2-hydroxymuconic-semialdehyde:NAD+ oxidoreductase | H2O + NAD + 5-Carboxymethyl-2-hydroxymuconic semialdehyde -> NADH + 2 H+ + 5-Carboxymethyl-2-hydroxymuconate | cytosol | 1.2.1.45, 1.2.1.60 | - | -
5-Carboxymethyl-2-hydroxymuconate | 5-Carboxymethyl-2-hydroxymuconate -> 5-Carboxy-2-oxohept-3-enedioate | cytosol | 5.3.3.10 | - | -
5-Oxopent-3-ene-1,2,5-tricarboxylate carboxy-lyase | H+ + 5-Carboxy-2-oxohept-3-enedioate -> CO2 + 2-Hydroxyhepta-2,4-dienedioate | cytosol | 4.1.1.68 | - | -
rxn02885 | 2-Hydroxyhepta-2,4-dienedioate -> 2-Oxohept-3-enedioate | cytosol | 5.3.3.- | - | -
5-Carboxymethyl-2-hydroxymuconic-semialdehyde:NADP+ oxidoreductase | H2O + NADP + 5-Carboxymethyl-2-hydroxymuconic semialdehyde -> NADPH + 2 H+ + 5-Carboxymethyl-2-hydroxymuconate | cytosol | 1.2.1.45 | - | -
3,4-Dihydroxyphenylethyleneglycol:NAD+ oxidoreductase | NADH + H+ + 3,4-Dihydroxymandelaldehyde -> NAD + 3,4-Dihydroxyphenylethyleneglycol | cytosol | 1.1.1.1 | - | -